# Phytohormone action > salicylic acid > transport > salicylic acid transporter (EDS5)

Organism: Quercus lobata
Source: MapMan bin assignment (PLAZA 5.0)

Genes assigned to this bin (3):
- LOC115968754 (protein DETOXIFICATION 46, chloroplastic-like)
- LOC115968756 (protein DETOXIFICATION 46, chloroplastic-like)
- LOC115968753 (protein DETOXIFICATION 46, chloroplastic-like)

Identifier: 11.8.4.1
Parent bin: Phytohormone action > salicylic acid > transport
